Organism: Pseudomonas moraviensis. Proteins placed by automatic annotation (unreviewed entries).

Member: enoyl-[acyl-carrier-protein] reductase (NADH) (EC 1.3.1.9). Genes: CKQ80_25815 (A0A1H2IQ74)
  a 2,3-saturated acyl-[ACP] + NAD(+) = a (2E)-enoyl-[ACP] + NADH + H(+) [RHEA:10240]
Member: 3-hydroxyacyl-[acyl-carrier-protein] dehydratase (EC 4.2.1.59); trans-2-decenoyl-[acyl-carrier-protein] isomerase (EC 5.3.3.14). Genes: fabA (CKQ80_21725, A0A2A2PQT6)
  a (3R)-hydroxyacyl-[ACP] = a (2E)-enoyl-[ACP] + H2O [RHEA:13097]
  (3R)-hydroxydecanoyl-[ACP] = (2E)-decenoyl-[ACP] + H2O [RHEA:41860]
  (2E)-decenoyl-[ACP] = (3Z)-decenoyl-[ACP] [RHEA:23568]
Member: 3-oxoacyl-[acyl-carrier-protein] reductase (EC 1.1.1.100). Genes: fabG (CKQ80_22040, A0A2A2PQY0)
  a (3R)-hydroxyacyl-[ACP] + NADP(+) = a 3-oxoacyl-[ACP] + NADPH + H(+) [RHEA:17397]
Member: beta-ketoacyl-[acyl-carrier-protein] synthase I (EC 2.3.1.41). Genes: CKQ80_21720 (A0A2A2PQ65)
  a fatty acyl-[ACP] + malonyl-[ACP] + H(+) = a 3-oxoacyl-[ACP] + holo-[ACP] + CO2 [RHEA:22836]
  (3Z)-decenoyl-[ACP] + malonyl-[ACP] + H(+) = 3-oxo-(5Z)-dodecenoyl-[ACP] + holo-[ACP] + CO2 [RHEA:54940]
Member: beta-ketoacyl-[acyl-carrier-protein] synthase I (EC 2.3.1.41); beta-ketoacyl-[acyl-carrier-protein] synthase II (EC 2.3.1.179). Genes: fabF (CKQ80_22050, A0A2A2PQC5), fabF (CKQ80_22535, A0A2A2PR85)
  a fatty acyl-[ACP] + malonyl-[ACP] + H(+) = a 3-oxoacyl-[ACP] + holo-[ACP] + CO2 [RHEA:22836]
  (9Z)-hexadecenoyl-[ACP] + malonyl-[ACP] + H(+) = 3-oxo-(11Z)-octadecenoyl-[ACP] + holo-[ACP] + CO2 [RHEA:55040]
Other members. Genes: acpP (CKQ80_22045, A0A1H2FQU1), accB (CKQ80_10590, A0A2A2PJT9), CKQ80_11605 (A0A2A2PKE6), CKQ80_11590 (A0A2A2PL13)

Pathway: fatty acid biosynthesis (lipid metabolism) in Pseudomonas moraviensis.
